Pathway: Herpes simplex virus 1 infection - Dermochelys coriacea (leatherback sea turtle)
KEGG pathway dcc05168
Organism: Dermochelys coriacea (leatherback sea turtle) (Eukaryotes > Animals > Reptiles > Testudines)
Derived from the reference map by orthology, which does not show that the pathway is active here.
Class: Human Diseases > Infectious disease: viral

Herpes simplex virus 1(HSV-1) is a common human pathogen, which initially infects orofacial mucosal surfaces. The virus replicates in epithelial cells at these sites, causing clinically overt disease characterized by vesicular lesions. HSV-1 then penetrates to the nervous system and establishes latency in sensory neurons. Throughout the lifetime of the host, HSV-1 may reactivate from its latent state and reinitiate a lytic infection cycle. HSV-1 has developed various mechanisms to escape its host innate immune responses and increased its capacity to replicate and to persist. ICP34.5, ICP0, ICP27, Us11 and Vhs (UL41) are the proteins involved in viral interference.

Interactions and regulation (reference wiring, genes placed by orthology)
  119842670 [LTA] activates TNFRSF14.
  TNFRSF14 activates TRAF2/TRAF5/119842911 [TRAF2].
  TRAF2/TRAF5/119842911 [TRAF2] acts indirectly on CHUK/IKBKB/IKBKG (phosphorylation).
  CHUK/IKBKB/IKBKG phosphorylates NFKBIA.
  TNFSF14 activates TNFRSF14.
  The complex of ITGA5 + ITGB3 activates SRC.
  SRC activates SYK.
  SYK activates CARD9.
  CARD9 activates IRF3.
  119847754 [TLR2]/119855141 [TLR2]/119855269 [TLR2] activates MYD88.
  MYD88 activates the complex of IRAK4 + IRAK1 + TRAF6.
  The complex of IRAK4 + IRAK1 + TRAF6 activates CHUK and the complex of TAB1/TAB2 + MAP3K7.
  The complex of TAB1/TAB2 + MAP3K7 activates CHUK/IKBKB/IKBKG.
  CHUK activates IRF7.
  IRF7 induces expression of 119854558 [IFNA] group (119854558 [IFNA], 119855399 [IFNA], 119856142 [IFNA], 119856222 [IFNA], 119856313 [IFNA]).
  NFKB1/RELA induces expression of 119859759 [BIRC2_3], NFKB1 and RELA.
  119845779 [C3] group (119845779 [C3], 119845818 [C3], 119845819 [C3], 119846023 [C3]) binds C5 and CFP.
  TLR3 activates TICAM1.
  TICAM1 activates the complex of IRAK4 + IRAK1 + TRAF6.
  NFKB1/RELA induces expression of 119848579 [IL1B]/119848666 [IL1B], 119844629 [CCL5], IL6, TNF and IL12A/IL12B/119855116 [IL12B].
  RIGI activates MAVS.
  MAVS activates the complex of IRAK4 + IRAK1 + TRAF6 and TRAF3.
  TRAF3 activates the complex of IKBKE + TBK1.
  The complex of IKBKE + TBK1 activates IRF3/IRF7 by phosphorylation.
  IRF3/IRF7 induces expression of 119854558 [IFNA] group.
  IFIH1 activates MAVS.
  CGAS/119845281 [CGAS] activates Cyclic GMP-AMP.
  Cyclic GMP-AMP activates STING1.
  STING1 binds TBK1.
  TBK1 activates IRF3/IRF7.
  EIF2AK2 phosphorylates EIF2S1.
  119843818 [OAS] activates 2-5A.
  2-5A activates 119859748 [RNASEL]/122455371 [RNASEL].
  PPP1CC/PPP1CB/PPP1CA inhibits EIF2S1 by dephosphorylation.
  119854558 [IFNA] group activates IFNAR1/IFNAR2.
  IFNAR1/IFNAR2 binds JAK1/TYK2.
  JAK1/TYK2 activates STAT1/STAT2 by phosphorylation.
  STAT1/STAT2 induces expression of 119854596 [ZC3HAV1], EIF2AK2 and 119843818 [OAS].
  IFNG activates IFNGR1/IFNGR2.
  IFNGR1/IFNGR2 binds JAK1/JAK2.
  JAK1/JAK2 activates STAT1 by phosphorylation.
  STAT1 induces expression of 119854596 [ZC3HAV1], EIF2AK2 and 119843818 [OAS].
  SOCS3/119847228 [SOCS3] inhibits JAK1/TYK2.
  IRF9 binds STAT1/STAT2.
  TAPBP binds the complex of PDIA3 + CALR/CALR3.
  The complex of PDIA3 + CALR/CALR3 binds 119842584 [MHC1] group (119842584 [MHC1], 119854513 [MHC1], 119854956 [MHC1], 119856331 [MHC1], 119856428 [MHC1]).
  119842584 [MHC1] group binds B2M.
  CD74 binds 119842595 [MHC2] group (119842595 [MHC2], 119842598 [MHC2], 119842603 [MHC2], 119842606 [MHC2], 119842617 [MHC2], 119842686 [MHC2], 119860656 [MHC2]).
  SRPK1 activates SRSF1 group (SRSF1, SRSF2, SRSF3, SRSF6, SRSF4, SRSF5, SRSF9, 119857971 [SRSF4_5_6], 119852574 [SRSF7], 119853559 [SRSF7]) by phosphorylation.
  SRSF1 group has lost its interaction with NXF1.
  PIK3CD group (PIK3CD, PIK3CA, PIK3CB, PIK3R2, PIK3R1, 119859766 [PIK3R1_2_3]) activates Phosphatidylinositol-3,4,5-trisphosphate.
  Phosphatidylinositol-3,4,5-trisphosphate activates AKT2/AKT3/AKT1.
  AKT2/AKT3/AKT1 inhibits the complex of TSC1 + TSC2.
  The complex of TSC1 + TSC2 inhibits RHEB.
  RHEB activates MTOR.
  MTOR inhibits 119848811 [EIF4EBP1].
  FASLG activates FAS.
  FAS activates FADD.
  FADD activates 119863520 [CASP8]/119863564 [CASP8].
  119863520 [CASP8]/119863564 [CASP8] activates CASP3 and BID.
  BID activates 119847077 [BAX]/119847078 [BAX] and BAK1.
  119847077 [BAX]/119847078 [BAX] activates 119863580 [CYC].
  119863580 [CYC] activates CASP9.
  CASP9 activates CASP3.
  BAK1 activates 119863580 [CYC].
  TNF activates TNFRSF1A.
  TNFRSF1A indirectly activates TRADD.
  TRADD activates FADD.
  BCL2 inhibits BAK1.
  APAF1 activates CASP9.

Genes
  TRADD (119841019): tumor necrosis factor receptor type 1-associated DEATH domain protein [K03171]
  BCL2L1 (119841583): bcl-2-like protein 1 [K04570]
  IRF9 (119841587): interferon regulatory factor 9 [K04693]
  SRC (119841751): proto-oncogene tyrosine-protein kinase Src isoform X1 [K05704; EC 2.7.10.2]
  SRSF6 (119842234): serine/arginine-rich splicing factor 6 [K12893]
  SRSF2 (119842453): serine/arginine-rich splicing factor 2 [K12891]
  DAXX (119842563): death domain-associated protein 6 isoform X1 [K02308]
  TAPBP (119842575): TAP binding protein (tapasin) [K08058]
  119842584: MHC class I antigen [K06751]
  119842595: MHC class II antigen [K06752]
  119842598: MHC class II antigen [K06752]
  119842603: MHC class II antigen [K06752]
  119842606: MHC class II antigen [K06752]
  119842617: MHC class II antigen [K06752]
  HCFC2 (119842667): host cell factor 2 isoform X2 [K27390]
  119842670: lymphotoxin alpha (TNF superfamily, member 1) [K05468]
  119842686: MHC class II antigen [K06752]
  SOCS3 (119842904): suppressor of cytokine signaling 3 [K04696]
  119842911: TNF receptor-associated factor 2-like isoform X1 [K03173; EC 2.3.2.27]
  TNF (119842931): tumor necrosis factor [K03156]
  ALYREF (119843142): THO complex subunit 4 [K12881]
  EIF2B1 (119843556): LOW QUALITY PROTEIN: translation initiation factor eIF-2B subunit alpha [K03239]
  PTPN11 (119843570): tyrosine-protein phosphatase non-receptor type 11 [K07293; EC 3.1.3.48]
  PPP1CC (119843648): serine/threonine-protein phosphatase PP1-gamma catalytic subunit [K06269; EC 3.1.3.16]
  119843818: LOW QUALITY PROTEIN: 2'-5'-oligoadenylate synthase 3-like [K14216; EC 2.7.7.84]
  SRSF9 (119843917): serine/arginine-rich splicing factor 9 [K21123]
  C5 (119844052): LOW QUALITY PROTEIN: complement C5 [K03994]
  TSC1 (119844105): hamartin isoform X2 [K07206]
  TRAF2 (119844349): TNF receptor-associated factor 2 isoform X2 [K03173; EC 2.3.2.27]
  SRSF1 (119844591): LOW QUALITY PROTEIN: serine/arginine-rich splicing factor 1 [K12890]
  119844629: C-C motif chemokine 5 [K12499]
  119844931: tyrosine-protein phosphatase non-receptor type 11-like isoform X1 [K07293; EC 3.1.3.48]
  TNFRSF14 (119844955): tumor necrosis factor receptor superfamily member 14 isoform X1 [K05152]
  CASP9 (119845038): caspase-9 isoform X1 [K04399; EC 3.4.22.62]
  MTOR (119845156): serine/threonine-protein kinase mTOR isoform X3 [K07203; EC 2.7.11.1]
  PIK3CD (119845209): phosphatidylinositol 4,5-bisphosphate 3-kinase catalytic subunit delta isoform isoform X1 [K00922; EC 2.7.1.153]
  119845281: cyclic GMP-AMP synthase-like [K17834; EC 2.7.7.86]
  SRSF4 (119845328): serine/arginine-rich splicing factor 4 isoform X1 [K12893]
  STAT2 (119845671): signal transducer and activator of transcription 2 isoform X1 [K11221]
  119845779: complement C3-like [K03990]
  TYK2 (119845813): non-receptor tyrosine-protein kinase TYK2 isoform X3 [K11219; EC 2.7.10.2]
  119845818: LOW QUALITY PROTEIN: complement C3-like [K03990]
  119845819: LOW QUALITY PROTEIN: complement C3-like [K03990]
  ITGA5 (119845903): integrin alpha-5 isoform X1 [K06484]
  119846023: venom factor-like [K03990]
  TNFSF14 (119846035): tumor necrosis factor ligand superfamily member 14 [K05477]
  CALR (119846087): calreticulin [K08057]
  IKBKE (119846207): inhibitor of nuclear factor kappa-B kinase subunit epsilon isoform X1 [K07211; EC 2.7.11.10]
  SRSF3 (119846254): serine/arginine-rich splicing factor 3 [K12892]
  SRPK1 (119846296): SRSF protein kinase 1 isoform X1 [K15409; EC 2.7.11.1]
  BAK1 (119846335): bcl-2 homologous antagonist/killer isoform X1 [K14021]
  NECTIN1 (119846607): nectin-1 [K06081]
  POU2F3 (119846689): POU domain, class 2, transcription factor 3 isoform X1 [K09364]
  IRAK1 (119847060): interleukin-1 receptor-associated kinase 1 isoform X1 [K04730; EC 2.7.11.1]
  119847077: apoptosis regulator BAX [K02159]
  119847078: apoptosis regulator BAX [K02159]
  IKBKG (119847100): NF-kappa-B essential modulator isoform X1 [K07210]
  IRF3 (119847218): interferon regulatory factor 3 isoform X1 [K05411]
  HCFC1 (119847226): LOW QUALITY PROTEIN: host cell factor 1 [K14966]
  119847228: suppressor of cytokine signaling 3-like [K04696]
  CFP (119847265): complement factor properdin [K15412]
  AKT2 (119847363): RAC-beta serine/threonine-protein kinase [K04456; EC 2.7.11.1]
  NECTIN2 (119847619): nectin-2 isoform X3 [K06531]
  POU2F2 (119847734): POU domain, class 2, transcription factor 2 isoform X1 [K09364]
  119847754: toll-like receptor 2 [K10159]
  CALR3 (119848206): calreticulin-3 isoform X1 [K08057]
  PIK3R2 (119848340): phosphatidylinositol 3-kinase regulatory subunit beta isoform X1 [K02649]
  TICAM1 (119848466): TIR domain-containing adapter molecule 1 [K05842]
  119848579: interleukin 1 beta [K04519]
  119848666: interleukin 1 beta [K04519]
  IKBKB (119848740): inhibitor of nuclear factor kappa-B kinase subunit beta isoform X3 [K07209; EC 2.7.11.10]
  119848811: eukaryotic translation initiation factor 4E binding protein 1 [K07205]
  ITGB3 (119848971): integrin beta-3 isoform X1 [K06493]
  TP53 (119849273): cellular tumor antigen p53 [K04451]
  IFNGR2 (119849712): interferon gamma receptor 2 isoform X3 [K05133]
  IFNG (119849774): interferon gamma [K04687]
  TNFRSF1A (119849982): tumor necrosis factor receptor superfamily member 1A isoform X1 [K03158]
  TBK1 (119850024): serine/threonine-protein kinase TBK1 isoform X1 [K05410; EC 2.7.11.10]
  APAF1 (119850062): LOW QUALITY PROTEIN: apoptotic protease-activating factor 1 [K02084]
  IL6 (119851076): interleukin-6 [K05405]
  RHEB (119851344): GTP-binding protein Rheb isoform X1 [K07208]
  IFNAR1 (119851487): interferon alpha/beta receptor 1 isoform X1 [K05130]
  BCL2 (119851560): apoptosis regulator Bcl-2 isoform X1 [K02161]
  MYD88 (119851837): myeloid differentiation primary response protein MyD88 [K04729]
  119852574: serine/arginine-rich splicing factor 7 [K12896]
  TRAF5 (119852706): TNF receptor-associated factor 5 isoform X1 [K09849]
  MAP3K7 (119852837): mitogen-activated protein kinase kinase kinase 7 isoform X1 [K04427; EC 2.7.11.25]
  TAB2 (119852884): TGF-beta-activated kinase 1 and MAP3K7-binding protein 2 isoform X3 [K04404]
  IRAK4 (119852920): interleukin-1 receptor-associated kinase 4 isoform X1 [K04733; EC 2.7.11.1]
  CGAS (119853169): cyclic GMP-AMP synthase [K17834; EC 2.7.7.86]
  PPP1CB (119853202): serine/threonine-protein phosphatase PP1-beta catalytic subunit isoform X1 [K06269; EC 3.1.3.16]
  AKT3 (119853376): RAC-gamma serine/threonine-protein kinase isoform X1 [K04456; EC 2.7.11.1]
  119853559: serine/arginine-rich splicing factor 7 [K12896]
  IFNGR1 (119853577): interferon gamma receptor 1 isoform X1 [K05132]
  EIF2AK2 (119853864): interferon-induced, double-stranded RNA-activated protein kinase isoform X1 [K16195; EC 2.7.11.1]
  CASP3 (119854273): caspase-3 [K02187; EC 3.4.22.56]
  MAVS (119854309): mitochondrial antiviral-signaling protein isoform X1 [K12648]
  119854513: MHC class I antigen [K06751]
  119854558: interferon alpha [K05414]
  119854596: protein mono-ADP-ribosyltransferase PARP12-like isoform X2 [K28004]
  NFKB1 (119854760): LOW QUALITY PROTEIN: nuclear factor NF-kappa-B p105 subunit [K02580]
  119854956: MHC class I antigen [K06751]
  119855116: interleukin 12B [K05425]
  119855141: toll-like receptor 2 [K10159]
  TLR3 (119855215): toll-like receptor 3 isoform X1 [K05401]
  119855269: toll-like receptor 2 [K10159]
  119855399: interferon alpha [K05414]
  JAK2 (119855567): tyrosine-protein kinase JAK2 isoform X3 [K04447; EC 2.7.10.2]
  PIK3R1 (119855572): phosphatidylinositol 3-kinase regulatory subunit alpha isoform X1 [K02649]
  SYK (119855929): tyrosine-protein kinase SYK isoform X1 [K05855; EC 2.7.10.2]
  119856142: interferon alpha [K05414]
  119856222: interferon alpha [K05414]
  119856313: interferon alpha [K05414]
  RIGI (119856319): LOW QUALITY PROTEIN: antiviral innate immune response receptor RIG-I [K12646; EC 5.6.2.6]
  119856331: MHC class I antigen [K06751]
  119856428: MHC class I antigen [K06751]
  SRSF5 (119856595): serine/arginine-rich splicing factor 5 [K12893]
  AKT1 (119856834): RAC-alpha serine/threonine-protein kinase isoform X1 [K04456; EC 2.7.11.1]
  EIF2S1 (119856939): eukaryotic translation initiation factor 2 subunit 1 [K03237]
  TRAF6 (119856996): TNF receptor-associated factor 6 isoform X1 [K03175; EC 2.3.2.27]
  EIF2B2 (119857166): translation initiation factor eIF-2B subunit beta isoform X1 [K03754]
  FADD (119857192): FAS-associated death domain protein [K02373]
  PPP1CA (119857354): serine/threonine-protein phosphatase PP1-alpha catalytic subunit [K06269; EC 3.1.3.16]
  IRF7 (119857432): LOW QUALITY PROTEIN: interferon regulatory factor 7 [K09447]
  TRAF3 (119857747): TNF receptor-associated factor 3 isoform X1 [K03174]
  119857971: serine/arginine-rich splicing factor 4/5/6 [K12893]
  NFKBIA (119858045): NF-kappa-B inhibitor alpha [K04734]
  FAS (119858224): tumor necrosis factor receptor superfamily member 6 isoform X1 [K04390]
  RELA (119858230): transcription factor p65 isoform X1 [K04735]
  IFNAR2 (119858567): interferon alpha/beta receptor 2 isoform X2 [K05131]
  CHUK (119858630): inhibitor of nuclear factor kappa-B kinase subunit alpha [K04467; EC 2.7.11.10]
  NXF1 (119859264): LOW QUALITY PROTEIN: nuclear RNA export factor 1 [K14284]
  TAB1 (119859541): TGF-beta-activated kinase 1 and MAP3K7-binding protein 1 [K04403]
  BID (119859706): BH3-interacting domain death agonist [K04726]
  119859748: ribonuclease L [K01165]
  119859759: inhibitor of apoptosis protein-like [K16060]
  119859766: phosphoinositide-3-kinase regulatory subunit alpha/beta/delta [K02649]
  CD74 (119859973): HLA class II histocompatibility antigen gamma chain isoform X3 [K06505]
  EIF2B3 (119860410): translation initiation factor eIF-2B subunit gamma [K03241]
  STING1 (119860452): stimulator of interferon genes protein [K12654]
  TAPBPL (119860534): tapasin-related protein isoform X7 [K28445]
  FASLG (119860555): tumor necrosis factor ligand superfamily member 6 [K04389]
  IL12B (119860616): interleukin-12 subunit beta [K05425]
  119860656: MHC class II antigen [K06752]
  JAK1 (119860825): tyrosine-protein kinase JAK1 isoform X1 [K11217; EC 2.7.10.2]
  PIK3CA (119861084): phosphatidylinositol 4,5-bisphosphate 3-kinase catalytic subunit alpha isoform isoform X1 [K00922; EC 2.7.1.153]
  EIF2B5 (119861088): translation initiation factor eIF-2B subunit epsilon isoform X1 [K03240]
  POU2F1 (119861226): LOW QUALITY PROTEIN: POU domain, class 2, transcription factor 1 [K09364]
  PIK3CB (119861295): phosphatidylinositol 4,5-bisphosphate 3-kinase catalytic subunit beta isoform isoform X1 [K00922; EC 2.7.1.153]
  IL12A (119861806): LOW QUALITY PROTEIN: interleukin-12 subunit alpha [K05406]
  119862208: protein PML-like isoform X2 [K10054; EC 2.3.2.-]
  119862209: protein PML-like isoform X1 [K10054; EC 2.3.2.-]
  PDIA3 (119862355): protein disulfide-isomerase A3 [K08056; EC 5.3.4.1]
  TSC2 (119862521): tuberin isoform X3 [K07207]
  B2M (119862705): beta-2-microglobulin [K08055]
  119863520: caspase-8-like isoform X1 [K04398; EC 3.4.22.61]
  119863564: caspase-8-like isoform X2 [K04398; EC 3.4.22.61]
  119863580: cytochrome c [K08738]
  IFIH1 (119863698): interferon-induced helicase C domain-containing protein 1 isoform X1 [K12647; EC 5.6.2.6]
  STAT1 (119863823): signal transducer and activator of transcription 1-alpha/beta isoform X3 [K11220]
  CARD9 (122455357): caspase recruitment domain-containing protein 9 isoform X1 [K12794]
  122455371: ribonuclease L [K01165]

Compounds on the reference map, across all species
Phosphatidylinositol-3,4,5-trisphosphate; Cyclic GMP-AMP; 2-5A

Diseases
  Herpes simplex virus infection (H00365)

Related pathways
  Spliceosome; Proteasome; p53 signaling pathway; Apoptosis; Toll-like receptor signaling pathway; RIG-I-like receptor signaling pathway
